Oxidative phosphorylation in Hyphococcus luteus

Class: Energy metabolism. Proteins placed by automatic annotation (unreviewed entries).

Member: cytochrome-c oxidase (EC 7.1.1.9). Genes: ctaD (CW354_06200, A0A2S7K615), ccoN (CW354_02680, A0A2S7K8P8), ccoN (CW354_02120, A0A2S7KB53)
  4 Fe(II)-[cytochrome c] + O2 + 8 H(+)(in) = 4 Fe(III)-[cytochrome c] + 2 H2O + 4 H(+)(out) [RHEA:11436]
Other members. Genes: ccoP (CW354_02665, A0A2S7K8S0), ccoP (CW354_02135, A0A2S7KAZ0)
